FMN biosynthesis in Paenimyroides marinum

Class: Cofactor biosynthesis. Proteins placed by automatic annotation (unreviewed entries).

Sub-pathway: FMN from riboflavin (ATP route)
Step 1 of 1: riboflavin kinase (EC 2.7.1.26); FAD synthase (EC 2.7.7.2). Genes: SAMN02927937_00543 (A0A1H6JIN7)
  riboflavin + ATP = FMN + ADP + H(+) [RHEA:14357]
  FMN + ATP + H(+) = FAD + diphosphate [RHEA:17237]
